# Valine, leucine and isoleucine degradation - Burkholderia ambifaria AMMD
KEGG pathway bam00280
Organism: Burkholderia ambifaria AMMD (Prokaryotes > Bacteria > Betaproteobacteria > Burkholderia)
The steps and any description are KEGG's general ones. This genome's genes are matched to them by orthology.
Class: Metabolism > Amino acid metabolism

[Leucine degradation, leucine => acetoacetate + acetyl-CoA (module M00036, complete in this genome)]
Step 1: L-Leucine <=> 4-Methyl-2-oxopentanoate. L-Leucine + 2-Oxoglutarate <=> 4-Methyl-2-oxopentanoate + L-Glutamate (R01090, EC 2.6.1.42). Catalysed by branched-chain amino acid aminotransferase: Bamb_2678, Bamb_6410, Bamb_6433.
Step 2: 4-Methyl-2-oxopentanoate + Enzyme N6-(lipoyl)lysine => [Dihydrolipoyllysine-residue (2-methylpropanoyl)transferase] S-(3-methylbutanoyl)dihydrolipoyllysine. 4-Methyl-2-oxopentanoate + Thiamin diphosphate <=> 3-Methyl-1-hydroxybutyl-ThPP + CO2 (R07601, EC 1.2.4.4). Catalysed by 2-oxoisovalerate dehydrogenase E1 component subunit alpha: Bamb_1123; 2-oxoisovalerate dehydrogenase E1 component subunit beta: Bamb_1124. Then: 3-Methyl-1-hydroxybutyl-ThPP + Enzyme N6-(lipoyl)lysine <=> [Dihydrolipoyllysine-residue (2-methylpropanoyl)transferase] S-(3-methylbutanoyl)dihydrolipoyllysine + Thiamin diphosphate (R07602, EC 1.2.4.4). Catalysed by 2-oxoisovalerate dehydrogenase E1 component subunit alpha: Bamb_1123; 2-oxoisovalerate dehydrogenase E1 component subunit beta: Bamb_1124.
Step 3: [Dihydrolipoyllysine-residue (2-methylpropanoyl)transferase] S-(3-methylbutanoyl)dihydrolipoyllysine => 3-Methylbutanoyl-CoA + Enzyme N6-(dihydrolipoyl)lysine. 3-Methylbutanoyl-CoA + Enzyme N6-(dihydrolipoyl)lysine <=> CoA + [Dihydrolipoyllysine-residue (2-methylpropanoyl)transferase] S-(3-methylbutanoyl)dihydrolipoyllysine (R04097, EC 2.3.1.168). Catalysed by 2-oxoisovalerate dehydrogenase E2 component (dihydrolipoyl transacylase): Bamb_1125.
Step 4: Enzyme N6-(dihydrolipoyl)lysine => Enzyme N6-(lipoyl)lysine. Enzyme N6-(dihydrolipoyl)lysine + NAD+ <=> Enzyme N6-(lipoyl)lysine + NADH + H+ (R07618, EC 1.8.1.4). Catalysed by dihydrolipoyl dehydrogenase: Bamb_1126, Bamb_1392, Bamb_1974, Bamb_2172, Bamb_6503.
Step 5: From the product of step 3: 3-Methylbutanoyl-CoA => 3-Methylcrotonyl-CoA. 3-Methylbutanoyl-CoA + FAD <=> 3-Methylcrotonyl-CoA + FADH2 (R04095, EC 1.3.8.4, 1.3.8.7). Catalysed by acyl-CoA dehydrogenase: Bamb_1567, Bamb_3636, Bamb_5081, Bamb_6136, Bamb_6270; isovaleryl-CoA dehydrogenase: Bamb_4588.
Step 6: 3-Methylcrotonyl-CoA => 3-Methylglutaconyl-CoA. ATP + 3-Methylcrotonyl-CoA + HCO3- <=> ADP + Orthophosphate + 3-Methylglutaconyl-CoA (R04138, EC 6.4.1.4). Catalysed by 3-methylcrotonyl-CoA carboxylase alpha subunit: Bamb_4585; 3-methylcrotonyl-CoA carboxylase beta subunit: Bamb_4587.
Step 7: 3-Methylglutaconyl-CoA <=> (S)-3-Hydroxy-3-methylglutaryl-CoA. (S)-3-Hydroxy-3-methylglutaryl-CoA <=> 3-Methylglutaconyl-CoA + H2O (R02085, EC 4.2.1.18). Catalysed by methylglutaconyl-CoA hydratase: Bamb_3958, Bamb_4586.
Step 8: (S)-3-Hydroxy-3-methylglutaryl-CoA => Acetoacetate. (S)-3-Hydroxy-3-methylglutaryl-CoA <=> Acetyl-CoA + Acetoacetate (R01360, EC 4.1.3.4). Catalysed by hydroxymethylglutaryl-CoA lyase: Bamb_1600, Bamb_3007, Bamb_4807, Bamb_6280.

[Further reactions]
3-Methyl-2-oxobutanoic acid + Thiamin diphosphate => 2-Methyl-1-hydroxypropyl-ThPP. 3-Methyl-2-oxobutanoic acid + Thiamin diphosphate <=> 2-Methyl-1-hydroxypropyl-ThPP + CO2 (R07599, EC 1.2.4.4). Catalysed by 2-oxoisovalerate dehydrogenase E1 component subunit alpha: Bamb_1123; 2-oxoisovalerate dehydrogenase E1 component subunit beta: Bamb_1124.
2-Methyl-1-hydroxypropyl-ThPP + Enzyme N6-(lipoyl)lysine <=> [Dihydrolipoyllysine-residue (2-methylpropanoyl)transferase] S-(2-methylpropanoyl)dihydrolipoyllysine + Thiamin diphosphate (R07600, EC 1.2.4.4). Catalysed by 2-oxoisovalerate dehydrogenase E1 component subunit alpha: Bamb_1123; 2-oxoisovalerate dehydrogenase E1 component subunit beta: Bamb_1124.
(S)-3-Methyl-2-oxopentanoic acid + Thiamin diphosphate => 2-Methyl-1-hydroxybutyl-ThPP. (S)-3-Methyl-2-oxopentanoic acid + Thiamin diphosphate <=> 2-Methyl-1-hydroxybutyl-ThPP + CO2 (R07603, EC 1.2.4.4). Catalysed by 2-oxoisovalerate dehydrogenase E1 component subunit alpha: Bamb_1123; 2-oxoisovalerate dehydrogenase E1 component subunit beta: Bamb_1124.
Enzyme N6-(lipoyl)lysine + 2-Methyl-1-hydroxybutyl-ThPP => [Dihydrolipoyllysine-residue (2-methylpropanoyl)transferase] S-(2-methylbutanoyl)dihydrolipoyllysine + Thiamin diphosphate. 2-Methyl-1-hydroxybutyl-ThPP + Enzyme N6-(lipoyl)lysine <=> [Dihydrolipoyllysine-residue (2-methylpropanoyl)transferase] S-(2-methylbutanoyl)dihydrolipoyllysine + Thiamin diphosphate (R07604, EC 1.2.4.4). Catalysed by 2-oxoisovalerate dehydrogenase E1 component subunit alpha: Bamb_1123; 2-oxoisovalerate dehydrogenase E1 component subunit beta: Bamb_1124.
[Dihydrolipoyllysine-residue (2-methylpropanoyl)transferase] S-(2-methylbutanoyl)dihydrolipoyllysine => (S)-2-Methylbutanoyl-CoA + Enzyme N6-(dihydrolipoyl)lysine. (S)-2-Methylbutanoyl-CoA + Enzyme N6-(dihydrolipoyl)lysine <=> CoA + [Dihydrolipoyllysine-residue (2-methylpropanoyl)transferase] S-(2-methylbutanoyl)dihydrolipoyllysine (R03174, EC 2.3.1.168). Catalysed by 2-oxoisovalerate dehydrogenase E2 component (dihydrolipoyl transacylase): Bamb_1125.
(S)-2-Methylbutanoyl-CoA => 2-Methylbut-2-enoyl-CoA. (S)-2-Methylbutanoyl-CoA + Acceptor <=> 2-Methylbut-2-enoyl-CoA + Reduced acceptor (R03172, EC 1.3.8.7). Catalysed by acyl-CoA dehydrogenase: Bamb_1567, Bamb_3636, Bamb_5081, Bamb_6136, Bamb_6270.
2-Methylbut-2-enoyl-CoA => (2S,3S)-3-Hydroxy-2-methylbutanoyl-CoA. (2S,3S)-3-Hydroxy-2-methylbutanoyl-CoA <=> 2-Methylbut-2-enoyl-CoA + H2O (R04204, EC 4.2.1.17). Catalysed by enoyl-CoA hydratase: Bamb_0449.
2-Methylacetoacetyl-CoA => Propanoyl-CoA + Acetyl-CoA. Propanoyl-CoA + Acetyl-CoA <=> CoA + 2-Methylacetoacetyl-CoA (R00927, EC 2.3.1.16). Catalysed by acetyl-CoA acyltransferase: Bamb_1892, Bamb_2771.
Acetyl-CoA <=> Acetoacetyl-CoA. 2 Acetyl-CoA <=> CoA + Acetoacetyl-CoA (R00238, EC 2.3.1.16, 2.3.1.9). Catalysed by acetyl-CoA C-acetyltransferase: Bamb_1892, Bamb_1728, Bamb_2824, Bamb_5771, Bamb_5969; acetyl-CoA acyltransferase: Bamb_1892, Bamb_2771.
[Dihydrolipoyllysine-residue (2-methylpropanoyl)transferase] S-(2-methylpropanoyl)dihydrolipoyllysine => 2-Methylpropanoyl-CoA + Enzyme N6-(dihydrolipoyl)lysine. 2-Methylpropanoyl-CoA + Enzyme N6-(dihydrolipoyl)lysine <=> CoA + [Dihydrolipoyllysine-residue (2-methylpropanoyl)transferase] S-(2-methylpropanoyl)dihydrolipoyllysine (R02662, EC 2.3.1.168). Catalysed by 2-oxoisovalerate dehydrogenase E2 component (dihydrolipoyl transacylase): Bamb_1125.
2-Methylpropanoyl-CoA => 2-Methylprop-2-enoyl-CoA. 2-Methylpropanoyl-CoA + Acceptor <=> 2-Methylprop-2-enoyl-CoA + Reduced acceptor (R02661, EC 1.3.8.7). Catalysed by acyl-CoA dehydrogenase: Bamb_1567, Bamb_3636, Bamb_5081, Bamb_6136, Bamb_6270.
2-Methylprop-2-enoyl-CoA => (S)-3-Hydroxyisobutyryl-CoA. 2-Methylprop-2-enoyl-CoA + H2O <=> (S)-3-Hydroxyisobutyryl-CoA (R04224, EC 4.2.1.17). Catalysed by enoyl-CoA hydratase: Bamb_0449.
(S)-3-Hydroxyisobutyrate <=> (S)-Methylmalonate semialdehyde. (S)-3-Hydroxyisobutyrate + NAD+ <=> (S)-Methylmalonate semialdehyde + NADH + H+ (R05066, EC 1.1.1.31). Catalysed by 3-hydroxyisobutyrate dehydrogenase: Bamb_3441, Bamb_4382, Bamb_5846.
(S)-Methylmalonate semialdehyde => Methylmalonate. (S)-Methylmalonate semialdehyde + NAD+ + H2O <=> Methylmalonate + NADH + H+ (R03869, EC 1.2.1.3). Catalysed by aldehyde dehydrogenase (NAD+): Bamb_1682, Bamb_2463, Bamb_5214, Bamb_5845, Bamb_6096, Bamb_6363.
3-Methylcrotonyl-CoA <=> 3-Hydroxyisovaleryl-CoA. 3-Hydroxyisovaleryl-CoA <=> 3-Methylcrotonyl-CoA + H2O (R04137, EC 4.2.1.17). Catalysed by enoyl-CoA hydratase: Bamb_0449.
Acetoacetate <=> Acetoacetyl-CoA. Succinyl-CoA + Acetoacetate <=> Succinate + Acetoacetyl-CoA (R00410, EC 2.8.3.5). Catalysed by 3-oxoacid CoA-transferase subunit A: Bamb_1350; 3-oxoacid CoA-transferase subunit B: Bamb_1351.
L-Valine <=> 3-Methyl-2-oxobutanoic acid. L-Valine + 2-Oxoglutarate <=> 3-Methyl-2-oxobutanoic acid + L-Glutamate (R01214, EC 2.6.1.42). Catalysed by branched-chain amino acid aminotransferase: Bamb_2678, Bamb_6410, Bamb_6433.
2-Methyl-3-oxopropanoate => Propanoyl-CoA. 2-Methyl-3-oxopropanoate + CoA + NAD+ <=> Propanoyl-CoA + CO2 + NADH + H+ (R00922, EC 1.2.1.27). Catalysed by malonate-semialdehyde dehydrogenase (acetylating) / methylmalonate-semialdehyde dehydrogenase: Bamb_1312, Bamb_3442, Bamb_3730, Bamb_4383.
L-Isoleucine <=> (S)-3-Methyl-2-oxopentanoic acid. L-Isoleucine + 2-Oxoglutarate <=> (S)-3-Methyl-2-oxopentanoic acid + L-Glutamate (R02199, EC 2.6.1.42). Catalysed by branched-chain amino acid aminotransferase: Bamb_2678, Bamb_6410, Bamb_6433.
L-3-Aminoisobutanoate <=> (S)-Methylmalonate semialdehyde. L-Alanine + (S)-Methylmalonate semialdehyde <=> Pyruvate + L-3-Aminoisobutanoate (R04187, EC 2.6.1.18). Catalysed by beta-alanine--pyruvate transaminase: Bamb_3729.

[Modules complete in this genome]
Leucine degradation, leucine => acetoacetate + acetyl-CoA (M00036)
